One subsystem of AGORA2 Lachnobacterium bovis AE2004, a genome-scale metabolic model of Lachnobacterium bovis AE2004, version 2.01: 12 reactions and 20 genes.
Reactions are grouped by the subsystem they have in other AGORA2 strains.

- D-Glyceraldehyde + H+ + NADH <=> Glycerol + NAD+ in the cytoplasm. alcohol dehydrogenase (glycerol) (EC 1.1.1.1), encoded by Lachnobacterium_bovis_AE2004__.RAST.CDS.1749. MetaNetX MNXR68334.
- H2O + (R)-S-lactoylglutathionate(1-) => Reduced glutathione + H+ + D-lactate in the cytoplasm. Hydroxyacylglutathione Hydrolase (EC 3.1.2.6), encoded by Lachnobacterium_bovis_AE2004__.RAST.CDS.682. Rhea 25248; KEGG R01736; MetaNetX MNXR100353.
- 2 Ferricytochrome c + D-lactate => 2 Ferrocytochrome C + 2 H+ + Pyruvate in the cytoplasm. D-Lactate dehydrogenase irreversible (EC 1.1.2.4, 1.1.2.5), encoded by Lachnobacterium_bovis_AE2004__.RAST.CDS.2045. MetaNetX MNXR68632.
- D-lactate + NAD+ <=> H+ + NADH + Pyruvate in the cytoplasm. D-Lactate Dehydrogenase (EC 1.1.1.28), encoded by Lachnobacterium_bovis_AE2004__.RAST.CDS.2045. Rhea 16372; KEGG R00704; MetaNetX MNXR101037.
- CoA + Pyruvate => Acetyl-CoA + Formate in the cytoplasm. pyruvate formate lyase (EC 2.3.1.54), encoded by Lachnobacterium_bovis_AE2004__.RAST.CDS.1810 or Lachnobacterium_bovis_AE2004__.RAST.CDS.1811. MetaNetX MNXR4175.
- Acetyl-CoA + Carboxybiotin-carboxyl-carrier protein => Holocarboxylase (biotin covalent bound to Lys residue of apoC) + Malonyl-CoA in the cytoplasm. Acetyl-CoA:carbon-dioxide ligase (ADP-forming) (EC 6.4.1.2), encoded by (Lachnobacterium_bovis_AE2004__.RAST.CDS.35 or Lachnobacterium_bovis_AE2004__.RAST.CDS.1739 or Lachnobacterium_bovis_AE2004__.RAST.CDS.37 or Lachnobacterium_bovis_AE2004__.RAST.CDS.36 or Lachnobacterium_bovis_AE2004__.RAST.CDS.31 or Lachnobacterium_bovis_AE2004__.RAST.CDS.32 or Lachnobacterium_bovis_AE2004__.RAST.CDS.2119) and (Lachnobacterium_bovis_AE2004__.RAST.CDS.30 or Lachnobacterium_bovis_AE2004__.RAST.CDS.38 or Lachnobacterium_bovis_AE2004__.RAST.CDS.1738 or Lachnobacterium_bovis_AE2004__.RAST.CDS.2119). MetaNetX MNXR48676.
- Acetyl-CoA + CO2 + Reduced ferredoxin <=> CoA + Oxidized ferredoxin + H+ + Pyruvate in the cytoplasm. Pyruvate-flavodoxin oxidoreductase (EC 1.2.7.-) (EC 1.2.7.1), encoded by Lachnobacterium_bovis_AE2004__.RAST.CDS.2445. MetaNetX MNXR84837.
- Acetyl-CoA + phosphate <=> Acetyl phosphate + CoA in the cytoplasm. phosphotransacetylase (EC 2.3.1.8), encoded by Lachnobacterium_bovis_AE2004__.RAST.CDS.1788. MetaNetX MNXR4502.
- Acetate + ATP <=> Acetyl phosphate + ADP in the cytoplasm. acetate kinase (EC 2.7.2.1), encoded by Lachnobacterium_bovis_AE2004__.RAST.CDS.1961. MetaNetX MNXR390.
- Acetyl phosphate + H2O => Acetate + H+ + phosphate in the cytoplasm. acylphosphatase (2) (EC 3.6.1.7), encoded by Lachnobacterium_bovis_AE2004__.RAST.CDS.2032. MetaNetX MNXR461.
- D-lactate + Ubiquinone-8 => Pyruvate + Ubiquinol-8 in the cytoplasm. D-lactate dehydrogenase (EC 1.1.2.4), encoded by Lachnobacterium_bovis_AE2004__.RAST.CDS.2045. MetaNetX MNXR69308.
- Dihydroxyacetone phosphate => methylglyoxal + phosphate in the cytoplasm. Methylglyoxal Synthase (EC 4.2.3.3), encoded by Lachnobacterium_bovis_AE2004__.RAST.CDS.2301. Rhea 17940; KEGG R01016; MetaNetX MNXR101551.

Genes: Lachnobacterium_bovis_AE2004__.RAST.CDS.35, Lachnobacterium_bovis_AE2004__.RAST.CDS.1739, Lachnobacterium_bovis_AE2004__.RAST.CDS.37, Lachnobacterium_bovis_AE2004__.RAST.CDS.36, Lachnobacterium_bovis_AE2004__.RAST.CDS.31, Lachnobacterium_bovis_AE2004__.RAST.CDS.32, Lachnobacterium_bovis_AE2004__.RAST.CDS.2119, Lachnobacterium_bovis_AE2004__.RAST.CDS.30, Lachnobacterium_bovis_AE2004__.RAST.CDS.38, Lachnobacterium_bovis_AE2004__.RAST.CDS.1738, Lachnobacterium_bovis_AE2004__.RAST.CDS.1961, Lachnobacterium_bovis_AE2004__.RAST.CDS.2032, Lachnobacterium_bovis_AE2004__.RAST.CDS.1749, Lachnobacterium_bovis_AE2004__.RAST.CDS.2045, Lachnobacterium_bovis_AE2004__.RAST.CDS.682, Lachnobacterium_bovis_AE2004__.RAST.CDS.2301, Lachnobacterium_bovis_AE2004__.RAST.CDS.1810, Lachnobacterium_bovis_AE2004__.RAST.CDS.1811, Lachnobacterium_bovis_AE2004__.RAST.CDS.2445, Lachnobacterium_bovis_AE2004__.RAST.CDS.1788

Subsystem: Pyruvate metabolism